Cell Envelope Biosynthesis in Mycoplasma pullorum B359 6
Subsystem of EMBL GEMs Mycoplasma pullorum B359 6, a genome-scale metabolic model of Mycoplasma pullorum B359 6. It holds 15 reactions.
The model file names no subsystems; reactions are grouped by the subsystem or pathway that their identifiers have in BiGG, VMH, KEGG or MetaCyc, so a group may be only a fragment of its pathway.

1. Acyl-[acyl-carrier-protein] synthetase (n-C14:0) (AACPS1), EC 6.2.1.20
   Acyl carrier protein + ATP + Tetradecanoate (n-C14:0) → AMP + Myristoyl-ACP (n-C14:0ACP) + Diphosphate  (cytosol)

2. Acyl-[acyl-carrier-protein] synthetase  (n-C18:1) (AACPS5)
   Acyl carrier protein + ATP + Octadecenoate (n-C18:1) → AMP + Cis-octadec-11-enoyl-[acyl-carrier protein] (n-C18:1) + Diphosphate  (cytosol)

3. Acyl-[acyl-carrier-protein] synthetase  (n-C18:0) (AACPS6), EC 6.2.1.20
   Acyl carrier protein + ATP + Octadecanoate (n-C18:0) → AMP + Octadecanoyl-ACP (n-C18:0ACP) + Diphosphate  (cytosol)

4. Fatty-acid-CoA thioesterase (dodecanoate) (FACOAE120), EC 3.1.2.2
   Dodecanoyl-CoA (n-C12:0CoA) + H2O → CoA + Dodecanoate (n-C12:0) + H+  (cytosol)

5. Acyl-[acyl-carrier-protein] synthetase  (n-C12:0) (AACPS7), EC 6.2.1.
   Acyl carrier protein + ATP + Dodecanoate (n-C12:0) → AMP + Dodecanoyl-ACP (n-C12:0ACP) + Diphosphate  (cytosol)

6. Fatty-acid-CoA thioesterase (hexadecanoate) (FACOAE160), EC 3.1.2.22
   H2O + Palmitoyl-CoA (n-C16:0CoA) → CoA + H+ + Hexadecanoate (n-C16:0)  (cytosol)

7. Acyl-[acyl-carrier-protein] synthetase  (n-C16:0) (AACPS3), EC 6.2.1.20
   Acyl carrier protein + ATP + Hexadecanoate (n-C16:0) → AMP + Palmitoyl-ACP (n-C16:0ACP) + Diphosphate  (cytosol)

8. Fatty-acid-CoA ligase (tetradecenoate transport via vectoral Co-A coupling) (FACOAL141t2pp)
   ATP [cytosol] + CoA [cytosol] + H+ [periplasm] + Tetradecenoate (n-C14:1) [periplasm] → AMP [cytosol] + H+ [cytosol] + Diphosphate [cytosol] + Tetradecenoyl-CoA (n-C14:1CoA) [cytosol]

9. Fatty-acid-CoA thioesterase (tetradecenoate) (FACOAE141)
   H2O + Tetradecenoyl-CoA (n-C14:1CoA) → CoA + H+ + Tetradecenoate (n-C14:1)  (cytosol)

10. Fatty-acid-CoA ligase (hexadecenoate transport via vectoral Co-A coupling) (FACOAL161t2pp)
   ATP [cytosol] + CoA [cytosol] + H+ [periplasm] + Hexadecenoate (n-C16:1) [periplasm] → AMP [cytosol] + H+ [cytosol] + Hexadecenoyl-CoA (n-C16:1CoA) [cytosol] + Diphosphate [cytosol]

11. Fatty-acid-CoA thioesterase (hexadecenoate) (FACOAE161)
   H2O + Hexadecenoyl-CoA (n-C16:1CoA) → CoA + H+ + Hexadecenoate (n-C16:1)  (cytosol)

12. Acyl-[acyl-carrier-protein] synthetase  (n-C16:1) (AACPS4)
   Acyl carrier protein + ATP + Hexadecenoate (n-C16:1) → AMP + Cis-hexadec-9-enoyl-[acyl-carrier protein] (n-C16:1) + Diphosphate  (cytosol)

13. Fatty-acid-CoA ligase (octadecanoate transport via vectoral Co-A coupling) (FACOAL180t2pp)
   ATP [cytosol] + CoA [cytosol] + H+ [periplasm] + Octadecanoate (n-C18:0) [periplasm] → AMP [cytosol] + H+ [cytosol] + Diphosphate [cytosol] + Stearoyl-CoA (n-C18:0CoA) [cytosol]

14. UTP-glucose-1-phosphate uridylyltransferase (irreversible) (GALUi), EC 2.7.7.9
   D-Glucose 1-phosphate + H+ + UTP → Diphosphate + UDPglucose  (cytosol)

15. PBP substrate translocator (UAAGMDt)
   Undecaprenyl-diphospho-N-acetylmuramoyl-(N-acetylglucosamine)-L-ala-D-glu-meso-2,6-diaminopimeloyl-D-ala-D-ala [cytosol] ⇌ Undecaprenyl-diphospho-N-acetylmuramoyl-(N-acetylglucosamine)-L-ala-D-glu-meso-2,6-diaminopimeloyl-D-ala-D-ala [extracellular space]